NAD(+) biosynthesis in Rhodopseudomonas pseudopalustris

Class: Cofactor biosynthesis. Proteins placed by automatic annotation (unreviewed entries).

Sub-pathway: iminoaspartate from L-aspartate (oxidase route)
Step 1 of 1: L-aspartate oxidase (EC 1.4.3.16). Genes: SAMN05444123_102236 (A0A1H8NRY6)
  L-aspartate + O2 = iminosuccinate + H2O2 [RHEA:25876]

Sub-pathway: quinolinate from iminoaspartate
Step 1 of 1: quinolinate synthase (EC 2.5.1.72). Genes: nadA (SAMN05444123_102237, A0A1H8NRD2)
  iminosuccinate + dihydroxyacetone phosphate = quinolinate + phosphate + 2 H2O + H(+) [RHEA:25888]

Sub-pathway: nicotinate D-ribonucleotide from quinolinate
Step 1 of 1: nicotinate-nucleotide diphosphorylase (carboxylating) (EC 2.4.2.19). Genes: SAMN05444123_102235 (A0A1H8NRU4)
  nicotinate beta-D-ribonucleotide + CO2 + diphosphate = quinolinate + 5-phospho-alpha-D-ribose 1-diphosphate + 2 H(+) [RHEA:12733]

Sub-pathway: deamido-NAD(+) from nicotinate D-ribonucleotide
Step 1 of 1: nicotinate-nucleotide adenylyltransferase (EC 2.7.7.18). Genes: nadD (SAMN05444123_11177, A0A1H8W7N6)
  nicotinate beta-D-ribonucleotide + ATP + H(+) = deamido-NAD(+) + diphosphate [RHEA:22860]

Sub-pathway: NAD(+) from deamido-NAD(+) (L-Gln route)
Step 1 of 1: NAD(+) synthase (glutamine-hydrolyzing) (EC 6.3.5.1). Genes: nadE (SAMN05444123_104337, A0A1H8S749)
  deamido-NAD(+) + L-glutamine + ATP + H2O = L-glutamate + AMP + diphosphate + NAD(+) + H(+) [RHEA:24384]
